# Lipid metabolism > fatty acid metabolism > citrate shuttle

Organism: Glycine max
Source: MapMan bin assignment (MapMan store resource 533)

Lipid metabolism > fatty acid metabolism > citrate shuttle > mitochondrial dicarboxylate transporter (2):
LOC100789017, LOC100807439

Lipid metabolism > fatty acid metabolism > citrate shuttle > ATP-dependent citrate lyase heterodimer (11):
- LOC100780205 (ATP-citrate synthase beta chain protein 2)
- LOC100787121 (ATP-citrate synthase alpha chain protein 1)
- LOC100787551 (ATP-citrate synthase alpha chain protein 2)
- LOC100790560 (ATP-citrate synthase alpha chain protein 3)
- LOC100795745 (ATP-citrate synthase beta chain protein 1)
- LOC100796266 (ATP-citrate synthase beta chain protein 1)
- LOC100800904 (ATP-citrate synthase beta chain protein 1)
- LOC100801407 (ATP-citrate synthase beta chain protein 2)
- LOC100812287 (ATP-citrate synthase alpha chain protein 1-like)
- LOC100817228 (ATP-citrate synthase alpha chain protein 1)
- LOC100818180 (ATP-citrate synthase alpha chain protein 1-like)

Lipid metabolism > fatty acid metabolism > citrate shuttle > cytosolic NAD-dependent malate dehydrogenase (3):
- LOC100783188 (malate dehydrogenase, cytoplasmic)
- LOC100811402 (malate dehydrogenase, cytoplasmic-like)
- LOC547963 (cytosolic malate dehydrogenase)

Lipid metabolism > fatty acid metabolism > citrate shuttle > cytosolic NADP-dependent malic enzyme (9):
- LOC100791514 (NADP-dependent malic enzyme)
- LOC100818219 (NADP-dependent malic enzyme)
- glyma.08g034300
- LOC100784112 (NADP-dependent malic enzyme)
- LOC100801564 (NADP-dependent malic enzyme)
- LOC100800844 (NADP-dependent malic enzyme)
- LOC100782096 (NADP-dependent malic enzyme)
- LOC100785718 (NADP-dependent malic enzyme)
- LOC100796117 (NADP-dependent malic enzyme)

Lipid metabolism > fatty acid metabolism > citrate shuttle > MPC pyruvate carrier complex (8):
- LOC100788254 (mitochondrial pyruvate carrier 1)
- LOC100306167 (uncharacterized LOC100306167)
- LOC100798344 (mitochondrial pyruvate carrier 1)
- LOC100798747 (mitochondrial pyruvate carrier 1)
- LOC100500320 (mitochondrial pyruvate carrier 2-like)
- LOC100500468 (uncharacterized LOC100500468)
- LOC100802654 (mitochondrial pyruvate carrier 1)
- LOC106794112 (mitochondrial pyruvate carrier 1)

Identifier: 5.1.1
Parent bin: Lipid metabolism > fatty acid metabolism
Child terms with annotated genes: Lipid metabolism > fatty acid metabolism > citrate shuttle > mitochondrial dicarboxylate transporter (2); Lipid metabolism > fatty acid metabolism > citrate shuttle > ATP-dependent citrate lyase heterodimer (11); Lipid metabolism > fatty acid metabolism > citrate shuttle > cytosolic NAD-dependent malate dehydrogenase (3); Lipid metabolism > fatty acid metabolism > citrate shuttle > cytosolic NADP-dependent malic enzyme (9); Lipid metabolism > fatty acid metabolism > citrate shuttle > MPC pyruvate carrier complex (8)
